Organism: Streptococcus parasanguinis ATCC 15912. Proteins placed by automatic annotation (unreviewed entries).

Sub-pathway: D-alanine from L-alanine
Step 1 of 1: alanine racemase (EC 5.1.1.1). Genes: alr (HMPREF0833_11102, F8DJW2)
  L-alanine = D-alanine [RHEA:20249]

Pathway: D-alanine biosynthesis (amino-acid biosynthesis) in Streptococcus parasanguinis ATCC 15912.
